One subsystem of Xam_BiGG_minimal_media (davidoctaviobotero/Xpm_metabolic_model), a genome-scale metabolic model of Xanthomonas phaseoli pv. manihotis str. CIO151: 16 reactions and 11 genes.
The model file names no subsystems; reactions are grouped by the subsystem or pathway that their identifiers have in BiGG, VMH, KEGG or MetaCyc, so a group may be only a fragment of its pathway.

- Acetyl-ACP + CoA ⇌ ACP + Acetyl-CoA in the cytosol. Acetyl-CoA ACP transacylase (EC 2.3.1.-, 2.3.1.179, 2.3.1.180), encoded by 1185660.4.peg.1145 and (1185660.4.peg.1140 or 1185660.4.peg.2283).
- CoA + Malonyl-[acyl-carrier protein] ⇌ Malonyl CoA C24H33N7O19P3S + H+ + ACP in the cytosol. Malonyl-CoA-ACP transacylase (EC 2.3.1.-, 2.3.1.0, 2.3.1.39), encoded by 1185660.4.peg.1142.
- Malonyl CoA C24H33N7O19P3S + ADP C10H12N5O10P2 + H+ + Phosphate ⇌ ATP C10H12N5O13P3 + Bicarbonate + Acetyl-CoA in the cytosol. Acetyl-CoA carboxylase (EC 6.4.1.2), encoded by 1185660.4.peg.3842.
- Crotonoyl-CoA + H2O ⇌ (S)-3-Hydroxybutanoyl-CoA in the cytosol. 3-hydroxyacyl-CoA dehydratase (3-hydroxybutanoyl-CoA) (EC 4.2.1.150, 4.2.1.17, 4.2.1.55), encoded by 1185660.4.peg.912 or 1185660.4.peg.1548 or 1185660.4.peg.1440 or 1185660.4.peg.2234 or 1185660.4.peg.2984.
- Acetoacetyl-CoA + NADH + H+ ⇌ (S)-3-Hydroxybutanoyl-CoA + NAD+ in the cytosol. 3-hydroxyacyl-CoA dehydrogenase (acetoacetyl-CoA) (EC 1.1.1.35), encoded by ((1185660.4.peg.2234 or 1185660.4.peg.1548) and 1185660.4.peg.1538) or (1185660.4.peg.1548 or 1185660.4.peg.2234).
- Trans-Oct-2-enoyl-CoA + H2O ⇌ (S)-3-Hydroxyoctanoyl-CoA in the cytosol. 3-hydroxyacyl-CoA dehydratase (3-hydroxyoctanoyl-CoA) (EC 4.2.1.17, 4.2.1.74), encoded by 1185660.4.peg.912 or 1185660.4.peg.2984 or 1185660.4.peg.1548 or 1185660.4.peg.1440 or 1185660.4.peg.2234.
- 3-Oxooctanoyl-CoA + NADH + H+ ⇌ (S)-3-Hydroxyoctanoyl-CoA + NAD+ in the cytosol. 3-hydroxyacyl-CoA dehydrogenase (3-oxooctanoyl-CoA) (EC 1.1.1.211, 1.1.1.35), encoded by (1185660.4.peg.1538 and (1185660.4.peg.2234 or 1185660.4.peg.1548)) or (1185660.4.peg.1548 or 1185660.4.peg.2234).
- Trans-Dec-2-enoyl-CoA + H2O ⇌ (S)-3-Hydroxydecanoyl-CoA in the cytosol. 3-hydroxyacyl-CoA dehydratase (3-hydroxydecanoyl-CoA) (EC 4.2.1.17, 4.2.1.74), encoded by 1185660.4.peg.912 or 1185660.4.peg.2984 or 1185660.4.peg.1548 or 1185660.4.peg.2234 or 1185660.4.peg.1440.
- 3-Oxodecanoyl-CoA + NADH + H+ ⇌ (S)-3-Hydroxydecanoyl-CoA + NAD+ in the cytosol. 3-hydroxyacyl-CoA dehydrogenase (3-oxodecanoyl-CoA) (EC 1.1.1.211, 1.1.1.35), encoded by (1185660.4.peg.1538 and (1185660.4.peg.1548 or 1185660.4.peg.2234)) or (1185660.4.peg.2234 or 1185660.4.peg.1548).
- H2O + Trans-Dodec-2-enoyl-CoA ⇌ (S)-3-Hydroxydodecanoyl-CoA in the cytosol. 3-hydroxyacyl-CoA dehydratase (3-hydroxydodecanoyl-CoA) (EC 4.2.1.17, 4.2.1.74), encoded by 1185660.4.peg.912 or 1185660.4.peg.1440 or 1185660.4.peg.1548 or 1185660.4.peg.2234 or 1185660.4.peg.2984.
- 3-Oxododecanoyl-CoA + NADH + H+ ⇌ (S)-3-Hydroxydodecanoyl-CoA + NAD+ in the cytosol. 3-hydroxyacyl-CoA dehydrogenase (3-oxododecanoyl-CoA) (EC 1.1.1.211, 1.1.1.35), encoded by ((1185660.4.peg.2234 or 1185660.4.peg.1548) and 1185660.4.peg.1538) or (1185660.4.peg.1548 or 1185660.4.peg.2234).
- H2O + Trans-Tetradec-2-enoyl-CoA ⇌ (S)-3-Hydroxytetradecanoyl-CoA in the cytosol. 3-hydroxyacyl-CoA dehydratase (3-hydroxytetradecanoyl-CoA) (EC 4.2.1.17, 4.2.1.74), encoded by 1185660.4.peg.912 or 1185660.4.peg.1548 or 1185660.4.peg.1440 or 1185660.4.peg.2234 or 1185660.4.peg.2984.
- NADH + H+ + 3-Oxotetradecanoyl-CoA ⇌ (S)-3-Hydroxytetradecanoyl-CoA + NAD+ in the cytosol. 3-hydroxyacyl-CoA dehydrogenase (3-oxotetradecanoyl-CoA) (EC 1.1.1.211, 1.1.1.35), encoded by ((1185660.4.peg.2234 or 1185660.4.peg.1548) and 1185660.4.peg.1538) or (1185660.4.peg.2234 or 1185660.4.peg.1548).
- H2O + Trans-Hexadec-2-enoyl-CoA ⇌ (S)-3-Hydroxyhexadecanoyl-CoA in the cytosol. 3-hydroxyacyl-CoA dehydratase (3-hydroxyhexadecanoyl-CoA) (EC 4.2.1.17, 4.2.1.74), encoded by 1185660.4.peg.912 or 1185660.4.peg.1548 or 1185660.4.peg.2234 or 1185660.4.peg.1440 or 1185660.4.peg.2984.
- H+ + NADH + 3-Oxohexadecanoyl-CoA ⇌ NAD+ + (S)-3-Hydroxyhexadecanoyl-CoA in the cytosol. 3-hydroxyacyl-CoA dehydrogenase (3-oxohexadecanoyl-CoA) (EC 1.1.1.211, 1.1.1.35), encoded by ((1185660.4.peg.1548 or 1185660.4.peg.2234) and 1185660.4.peg.1538) or (1185660.4.peg.1548 or 1185660.4.peg.2234).
- NADH + H+ + 3-Oxohexanoyl-CoA ⇌ (S)-3-Hydroxyhexanoyl-CoA + NAD+ in the cytosol. 3-hydroxyacyl-CoA dehydrogenase (3-oxohexanoyl-CoA) (EC 1.1.1.211, 1.1.1.35), encoded by ((1185660.4.peg.1548 or 1185660.4.peg.2234) and 1185660.4.peg.1538) or (1185660.4.peg.1548 or 1185660.4.peg.2234).

Subsystem: Membrane Lipid Metabolism